AT1G26420
Organism: Arabidopsis thaliana

Receptors in cell-cell communication lists:
1. AT1G51890: listed by PlantPhoneDB; from STRING
2. AT1G65690: listed by PlantPhoneDB; from STRING
3. AT1G74360: listed by PlantPhoneDB; from STRING
4. AT5G25260: listed by PlantPhoneDB; from STRING
5. FRK1: listed by PlantPhoneDB; from STRING